5-methoxycarbonylmethyl-2-thiouridine-tRNA biosynthesis in Alca torda

Class: tRNA modification. Proteins placed by automatic annotation (unreviewed entries).

Other members. Genes: Elp2 (ALCTOR_R09834, A0A7K6YKX8), Urm1 (ALCTOR_R00048, A0A7K6YR42), Elp6 (ALCTOR_R00959, A0A7K6YWZ4)
